MapMan bin: Phytohormone action > auxin > perception and signal transduction
Species: Miscanthus sinensis
Database: MapMan bin assignment (PLAZA 5.0)
Identifier: 11.2.2
Parent bin: Phytohormone action > auxin
Child terms with annotated genes: Phytohormone action > auxin > perception and signal transduction > substrate adaptor of SCF ubiquitin ligase (TIR1/AFB) (10); Phytohormone action > auxin > perception and signal transduction > transcriptional repressor (IAA/AUX) (62); Phytohormone action > auxin > perception and signal transduction > transcriptional co-repressor (TPL/TPR) (6); Phytohormone action > auxin > perception and signal transduction > signal mediator (ARF7/ARF19) (8)

Phytohormone action > auxin > perception and signal transduction > substrate adaptor of SCF ubiquitin ligase (TIR1/AFB) (10):
Misin16G034100 Misin17G043800 Misin09G132800 Misin12G061100 Misin07G471400 Misin11G056400 Misin01G451700 Misin07G470900 Misin10G108400 MisinT468900

Phytohormone action > auxin > perception and signal transduction > transcriptional repressor (IAA/AUX) (62):
- Misin01G048800
- Misin01G080900
- Misin01G137000
- Misin01G137200
- Misin02G032700
- Misin02G073600
- Misin02G138200
- Misin02G138400
- Misin03G048300
- Misin03G240400
- Misin04G057000
- Misin04G129200
- Misin04G164800
- Misin04G257000
- Misin05G011700
- Misin05G037800
- Misin05G061500
- Misin05G134300
- Misin05G218300
- Misin05G271700
- Misin06G027100
- Misin06G038300
- Misin06G117500
- Misin06G217400
- Misin06G251400
- Misin07G098800
- Misin07G531900
- Misin07G542600
- Misin08G069500
- Misin08G073900
- Misin08G316100
- Misin08G329700
- Misin09G095900
- Misin09G096000
- Misin10G079700
- Misin10G079800
- Misin10G145200
- Misin11G242900
- Misin12G254800
- Misin13G002800
- Misin13G100100
- Misin14G147400
- Misin14G154600
- Misin15G168100
- Misin15G168200
- Misin16G066400
- Misin16G080100
- Misin16G093100
- Misin16G224500
- Misin17G080300
- Misin17G096000
- Misin17G207400
- Misin17G237800
- Misin18G056900
- Misin18G150300
- Misin18G177900
- Misin19G055800
- Misin19G170500
- Misin19G256800
- MisinT379100
- MisinT380600
- MisinT588300

Phytohormone action > auxin > perception and signal transduction > transcriptional co-repressor (TPL/TPR) (6):
- Misin01G413200
- Misin02G395400
- Misin05G115700
- Misin06G089700
- Misin07G162200
- Misin13G034100

Phytohormone action > auxin > perception and signal transduction > signal mediator (ARF7/ARF19) (8):
- Misin18G255200
- Misin07G239200
- Misin13G176200
- Misin19G078100
- Misin08G036100
- Misin18G061900
- Misin19G234600
- Misin07G036800
